S-adenosyl-L-methionine biosynthesis in Bythopirellula polymerisocia

Class: Amino-acid biosynthesis. Proteins placed by automatic annotation (unreviewed entries).

Sub-pathway: S-adenosyl-L-methionine from L-methionine
Step 1 of 1: methionine adenosyltransferase (EC 2.5.1.6). Genes: metK (Pla144_44130, A0A5C6CF63)
  L-methionine + ATP + H2O = S-adenosyl-L-methionine + phosphate + diphosphate [RHEA:21080]
